Glycolysis / Gluconeogenesis - Thermococcus nautili
KEGG pathway tnu00010
Organism: Thermococcus nautili (Prokaryotes > Archaea > Methanobacteriota > Thermococcus)
The steps and any description are KEGG's general ones. This genome's genes are matched to them by orthology.
Class: Metabolism > Carbohydrate metabolism

Glycolysis (Embden-Meyerhof pathway), glucose => pyruvate (module M00001, complete in this genome):
1) alpha-D-Glucose => alpha-D-Glucose 6-phosphate. alpha-D-Glucose + ADP <=> alpha-D-Glucose 6-phosphate + AMP (R09085, EC 2.7.1.147). Catalysed by ADP-dependent phosphofructokinase/glucokinase: BD01_0151, BD01_1045.
2) alpha-D-Glucose 6-phosphate <=> D-Fructose 6-phosphate (R13199, EC 5.3.1.9). Catalysed by glucose-6-phosphate isomerase, archaeal: BD01_0150.
3) D-Fructose 6-phosphate => D-Fructose 1,6-bisphosphate. ADP + D-Fructose 6-phosphate <=> AMP + D-Fructose 1,6-bisphosphate (R05805, EC 2.7.1.146). Catalysed by ADP-dependent phosphofructokinase/glucokinase: BD01_0151, BD01_1045.
4) D-Fructose 1,6-bisphosphate <=> Glycerone phosphate + D-Glyceraldehyde 3-phosphate (R01068, EC 4.1.2.13). Catalysed by fructose 1,6-bisphosphate aldolase/phosphatase: BD01_1963; fructose-bisphosphate aldolase, class I: BD01_0842.
5) Glycerone phosphate <=> D-Glyceraldehyde 3-phosphate. D-Glyceraldehyde 3-phosphate <=> Glycerone phosphate (R01015, EC 5.3.1.1). Catalysed by triosephosphate isomerase (TIM): BD01_1836.
6) D-Glyceraldehyde 3-phosphate <=> 3-Phospho-D-glyceroyl phosphate. D-Glyceraldehyde 3-phosphate + Orthophosphate + NAD+ <=> 3-Phospho-D-glyceroyl phosphate + NADH + H+ (R01061, EC 1.2.1.59). Catalysed by glyceraldehyde-3-phosphate dehydrogenase (NAD(P)+) (phosphorylating): BD01_0756. Alternatively: D-Glyceraldehyde 3-phosphate + Orthophosphate + NADP+ <=> 3-Phospho-D-glyceroyl phosphate + NADPH + H+ (R01063, EC 1.2.1.59). Catalysed by glyceraldehyde-3-phosphate dehydrogenase (NAD(P)+) (phosphorylating): BD01_0756.
7) 3-Phospho-D-glyceroyl phosphate <=> 3-Phospho-D-glycerate. ATP + 3-Phospho-D-glycerate <=> ADP + 3-Phospho-D-glyceroyl phosphate (R01512, EC 2.7.2.3). Catalysed by phosphoglycerate kinase: BD01_1068.
  Alternative to steps 6-7: D-Glyceraldehyde 3-phosphate => 3-Phospho-D-glycerate. D-Glyceraldehyde 3-phosphate + H2O + 2 Oxidized ferredoxin <=> 3-Phospho-D-glycerate + 2 H+ + 2 Reduced ferredoxin (R07159, EC 1.2.7.6). Catalysed by glyceraldehyde-3-phosphate dehydrogenase (ferredoxin): BD01_1964.
8) 3-Phospho-D-glycerate <=> 2-Phospho-D-glycerate. 2-Phospho-D-glycerate <=> 3-Phospho-D-glycerate (R01518, EC 5.4.2.12). Catalysed by 2,3-bisphosphoglycerate-independent phosphoglycerate mutase: BD01_0264.
9) 2-Phospho-D-glycerate <=> Phosphoenolpyruvate. 2-Phospho-D-glycerate <=> Phosphoenolpyruvate + H2O (R00658, EC 4.2.1.11). Catalysed by enolase 1/2/3: BD01_1864, BD01_2196.
10) Phosphoenolpyruvate => Pyruvate. ATP + Pyruvate <=> ADP + Phosphoenolpyruvate (R00200, EC 2.7.1.40). Catalysed by pyruvate kinase: BD01_0552.

Gluconeogenesis, oxaloacetate => fructose-6P (module M00003, complete in this genome):
1) Oxaloacetate => Phosphoenolpyruvate. GTP + Oxaloacetate <=> GDP + Phosphoenolpyruvate + CO2 (R00431, EC 4.1.1.32). Catalysed by phosphoenolpyruvate carboxykinase (GTP): BD01_0027. Alternatively: ITP + Oxaloacetate <=> IDP + Phosphoenolpyruvate + CO2 (R00726, EC 4.1.1.32). Catalysed by phosphoenolpyruvate carboxykinase (GTP): BD01_0027.
2) Phosphoenolpyruvate <=> 2-Phospho-D-glycerate. Reaction R00658 (BD01_1864, BD01_2196), as in step 9 of module M00001.
3) 2-Phospho-D-glycerate <=> 3-Phospho-D-glycerate. Reaction R01518 (BD01_0264), as in step 8 of module M00001.
4) 3-Phospho-D-glycerate <=> 3-Phospho-D-glyceroyl phosphate. Reaction R01512 (BD01_1068), as in step 7 of module M00001.
5) 3-Phospho-D-glyceroyl phosphate <=> D-Glyceraldehyde 3-phosphate. Reaction R01061 (BD01_0756), as in step 6 of module M00001. Alternatively: Reaction R01063 (BD01_0756), as in step 6 of module M00001.
6) D-Glyceraldehyde 3-phosphate <=> Glycerone phosphate. Reaction R01015 (BD01_1836), as in step 5 of module M00001.
7) Glycerone phosphate + D-Glyceraldehyde 3-phosphate <=> D-Fructose 1,6-bisphosphate. Reaction R01068 (BD01_1963, BD01_0842), as in step 4 of module M00001.
8) D-Fructose 1,6-bisphosphate => D-Fructose 6-phosphate. D-Fructose 1,6-bisphosphate + H2O <=> D-Fructose 6-phosphate + Orthophosphate (R00762, EC 3.1.3.11). Catalysed by fructose 1,6-bisphosphate aldolase/phosphatase: BD01_1963.

Further reactions:
  Pyruvate <=> Acetyl-CoA. 2 Reduced ferredoxin + Acetyl-CoA + CO2 + 2 H+ <=> 2 Oxidized ferredoxin + Pyruvate + CoA (R01196, EC 1.2.7.1, 1.2.7.11). Catalysed by pyruvate ferredoxin oxidoreductase alpha subunit: BD01_1946; pyruvate ferredoxin oxidoreductase beta subunit: BD01_1947; pyruvate ferredoxin oxidoreductase delta subunit: BD01_1945; 2-oxoglutarate/2-oxoacid ferredoxin oxidoreductase subunit alpha: BD01_0793, BD01_0798; 2-oxoglutarate/2-oxoacid ferredoxin oxidoreductase subunit beta: BD01_0794, BD01_0799; 2-oxoisovalerate/pyruvate ferredoxin oxidoreductase gamma subunit: BD01_1941.
  beta-D-Glucose <=> beta-D-Glucose 6-phosphate. beta-D-Glucose + ADP <=> beta-D-Glucose 6-phosphate + AMP (R09086, EC 2.7.1.147). Catalysed by ADP-dependent phosphofructokinase/glucokinase: BD01_0151, BD01_1045.
  alpha-D-Glucose 6-phosphate <=> beta-D-Glucose 6-phosphate (R02739, EC 5.3.1.9). Catalysed by glucose-6-phosphate isomerase, archaeal: BD01_0150.
  alpha-D-Glucose 6-phosphate <=> beta-D-Fructose 6-phosphate (R02740, EC 5.3.1.9). Catalysed by glucose-6-phosphate isomerase, archaeal: BD01_0150.
  D-Glyceraldehyde 3-phosphate => 3-Phospho-D-glycerate. D-Glyceraldehyde 3-phosphate + NADP+ + H2O <=> 3-Phospho-D-glycerate + NADPH + H+ (R01058, EC 1.2.1.90). Catalysed by glyceraldehyde-3-phosphate dehydrogenase [NAD(P)+]: BD01_0877.
  D-Glyceraldehyde 3-phosphate => 3-Phospho-D-glycerate. D-Glyceraldehyde 3-phosphate + NAD+ + H2O <=> 3-Phospho-D-glycerate + NADH + H+ (R10860, EC 1.2.1.90). Catalysed by glyceraldehyde-3-phosphate dehydrogenase [NAD(P)+]: BD01_0877.
  Pyruvate <=> Phosphoenolpyruvate. ATP + Pyruvate + H2O <=> AMP + Phosphoenolpyruvate + Orthophosphate (R00199, EC 2.7.9.2). Catalysed by pyruvate, water dikinase: BD01_0090.
  Acetyl-CoA => Acetate. ATP + Acetate + CoA <=> ADP + Acetyl-CoA + Orthophosphate (R00229, EC 6.2.1.13). Catalysed by acetate---CoA ligase (ADP-forming) subunit alpha: BD01_0860, BD01_1056, BD01_1708, BD01_1800; acetate---CoA ligase (ADP-forming) subunit beta: BD01_0213, BD01_1055.
  Acetate => Acetyl-CoA. ATP + Acetate + CoA <=> AMP + Diphosphate + Acetyl-CoA (R00235, EC 6.2.1.1). Catalysed by acetyl-CoA synthetase: BD01_0110.
  D-Glucose 1-phosphate <=> alpha-D-Glucose 6-phosphate (R00959, EC 5.4.2.2). Catalysed by phosphomannomutase / phosphoglucomutase: BD01_0155.

Modules complete in this genome:
  Glycolysis, core module involving three-carbon compounds (M00002)
  Gluconeogenesis, oxaloacetate => fructose-6P (M00003)
  Glycolysis (Embden-Meyerhof pathway), glucose => pyruvate (M00001)
  Pyruvate oxidation, pyruvate => acetyl-CoA (M00307)
